Pathway: Naphthalene degradation - Actinobacteria bacterium
KEGG pathway abai00626
Organism: Actinobacteria bacterium (Prokaryotes > Bacteria > Actinomycetota > unclassified Actinomycetes)
Genes are placed on KEGG's reference pathway by orthology. The organism may not use every step.
Only part of this genome's gene assignments is listed here.
Class: Metabolism > Xenobiotics biodegradation and metabolism

Reactions
- 1-Hydroxymethylnaphthalene => 1-Naphthaldehyde. 1-Hydroxymethylnaphthalene + NAD+ <=> 1-Naphthaldehyde + NADH + H+ (R06917, EC 1.1.1.1). Catalysed by S-(hydroxymethyl)glutathione dehydrogenase / alcohol dehydrogenase: IMCC26256_11642.
- (2-Naphthyl)methanol => 2-Naphthaldehyde. (2-Naphthyl)methanol + NAD+ <=> 2-Naphthaldehyde + NADH + H+ (R06927, EC 1.1.1.1). Catalysed by S-(hydroxymethyl)glutathione dehydrogenase / alcohol dehydrogenase: IMCC26256_11642.
